# Arginine and proline metabolism - Isoptericola variabilis
KEGG pathway iva00330
Organism: Isoptericola variabilis (Prokaryotes > Bacteria > Actinomycetota > Isoptericola)
Derived from the reference map by orthology, which does not show that the pathway is active here.
Class: Metabolism > Amino acid metabolism

[Proline biosynthesis, glutamate => proline (module M00015, complete in this genome)]
(1) L-Glutamate => L-Glutamyl 5-phosphate. ATP + L-Glutamate <=> ADP + L-Glutamyl 5-phosphate (R00239, EC 2.7.2.11). Catalysed by glutamate 5-kinase: Isova_2064.
(2) L-Glutamyl 5-phosphate => L-Glutamate 5-semialdehyde. L-Glutamate 5-semialdehyde + Orthophosphate + NADP+ <=> L-Glutamyl 5-phosphate + NADPH + H+ (R03313, EC 1.2.1.41). Catalysed by glutamate-5-semialdehyde dehydrogenase: Isova_2062.
(3) L-Glutamate 5-semialdehyde <=> (S)-1-Pyrroline-5-carboxylate. L-Glutamate 5-semialdehyde <=> (S)-1-Pyrroline-5-carboxylate + H2O (R03314). Non-enzymatic.
(4) (S)-1-Pyrroline-5-carboxylate <=> L-Proline. L-Proline + NADP+ <=> (S)-1-Pyrroline-5-carboxylate + NADPH + H+ (R01251, EC 1.5.1.2). Catalysed by pyrroline-5-carboxylate reductase: Isova_0544.

[Proline degradation, proline => glutamate (module M00970, complete in this genome)]
(1) L-Proline => (S)-1-Pyrroline-5-carboxylate. L-Proline + Quinone <=> (S)-1-Pyrroline-5-carboxylate + Hydroquinone (R01253, EC 1.5.5.2). Catalysed by RHH-type transcriptional regulator, proline utilization regulon repressor / proline dehydrogenase / delta 1-pyrroline-5-carboxylate dehydrogenase: Isova_2445.
(2) (S)-1-Pyrroline-5-carboxylate <=> L-Glutamate 5-semialdehyde. L-Glutamate 5-semialdehyde <=> (S)-1-Pyrroline-5-carboxylate + H2O (R03314). Non-enzymatic.
(3) L-Glutamate 5-semialdehyde => L-Glutamate. L-Glutamate 5-semialdehyde + NADP+ + H2O <=> L-Glutamate + NADPH + H+ (R13148, EC 1.2.1.88). Catalysed by RHH-type transcriptional regulator, proline utilization regulon repressor / proline dehydrogenase / delta 1-pyrroline-5-carboxylate dehydrogenase: Isova_2445.

[Further reactions]
  Agmatine => Putrescine. Agmatine + H2O <=> Putrescine + Urea (R01157, EC 3.5.3.11). Catalysed by agmatinase: Isova_2276, Isova_2277.
  N-Acetylputrescine => N4-Acetylaminobutanal. N-Acetylputrescine + H2O + Oxygen <=> N4-Acetylaminobutanal + Ammonia + Hydrogen peroxide (R04025, EC 1.4.3.4). Catalysed by monoamine oxidase: Isova_0719.
  (S)-1-Pyrroline-5-carboxylate <=> L-Proline. L-Proline + NAD+ <=> (S)-1-Pyrroline-5-carboxylate + NADH + H+ (R01248, EC 1.5.1.2). Catalysed by pyrroline-5-carboxylate reductase: Isova_0544.
  L-Arginine => L-Ornithine. L-Arginine + 2 H2O <=> L-Ornithine + CO2 + 2 Ammonia (R13308, EC 3.5.3.27). Catalysed by arginine dihydrolase: Isova_2938.
  4-Guanidinobutanamide => 4-Guanidinobutanoate. 4-Guanidinobutanamide + H2O <=> 4-Guanidinobutanoate + Ammonia (R03180, EC 3.5.1.4). Catalysed by amidase: Isova_0329, Isova_2705, Isova_2706.
  L-Glutamate 5-semialdehyde => L-Glutamate. L-Glutamate 5-semialdehyde + NAD+ + H2O <=> L-Glutamate + NADH + H+ (R00245, EC 1.2.1.88). Catalysed by RHH-type transcriptional regulator, proline utilization regulon repressor / proline dehydrogenase / delta 1-pyrroline-5-carboxylate dehydrogenase: Isova_2445.
  (S)-1-Pyrroline-5-carboxylate => L-Glutamate. (S)-1-Pyrroline-5-carboxylate + NAD+ + 2 H2O <=> L-Glutamate + NADH + H+ (R00707, EC 1.2.1.88). Catalysed by RHH-type transcriptional regulator, proline utilization regulon repressor / proline dehydrogenase / delta 1-pyrroline-5-carboxylate dehydrogenase: Isova_2445.
  L-1-Pyrroline-3-hydroxy-5-carboxylate => Hydroxyproline. Hydroxyproline + NAD+ <=> L-1-Pyrroline-3-hydroxy-5-carboxylate + NADH + H+ (R03291, EC 1.5.1.2). Catalysed by pyrroline-5-carboxylate reductase: Isova_0544.
  L-1-Pyrroline-3-hydroxy-5-carboxylate => Hydroxyproline. Hydroxyproline + NADP+ <=> L-1-Pyrroline-3-hydroxy-5-carboxylate + NADPH + H+ (R03293, EC 1.5.1.2). Catalysed by pyrroline-5-carboxylate reductase: Isova_0544.
  L-4-Hydroxyglutamate semialdehyde => L-erythro-4-Hydroxyglutamate. L-erythro-4-Hydroxyglutamate + NADH + H+ <=> L-4-Hydroxyglutamate semialdehyde + NAD+ + H2O (R05051, EC 1.2.1.88). Catalysed by RHH-type transcriptional regulator, proline utilization regulon repressor / proline dehydrogenase / delta 1-pyrroline-5-carboxylate dehydrogenase: Isova_2445.
  L-1-Pyrroline-3-hydroxy-5-carboxylate => L-erythro-4-Hydroxyglutamate. L-1-Pyrroline-3-hydroxy-5-carboxylate + NAD+ + 2 H2O <=> L-erythro-4-Hydroxyglutamate + NADH + H+ (R04444, EC 1.2.1.88). Catalysed by RHH-type transcriptional regulator, proline utilization regulon repressor / proline dehydrogenase / delta 1-pyrroline-5-carboxylate dehydrogenase: Isova_2445.
  L-1-Pyrroline-3-hydroxy-5-carboxylate => L-erythro-4-Hydroxyglutamate. L-1-Pyrroline-3-hydroxy-5-carboxylate + NADP+ + 2 H2O <=> L-erythro-4-Hydroxyglutamate + NADPH + H+ (R04445, EC 1.2.1.88). Catalysed by RHH-type transcriptional regulator, proline utilization regulon repressor / proline dehydrogenase / delta 1-pyrroline-5-carboxylate dehydrogenase: Isova_2445.
  D-Proline => 1-Pyrroline-2-carboxylate. D-Proline + Oxygen <=> 1-Pyrroline-2-carboxylate + Hydrogen peroxide (R02894, EC 1.4.3.3). Catalysed by D-amino-acid oxidase: Isova_0185.
  L-Ornithine <=> L-Proline. L-Ornithine <=> L-Proline + Ammonia (R00671, EC 4.3.1.12). Catalysed by ornithine cyclodeaminase: Isova_2937.

[Modules complete in this genome]
  Proline biosynthesis, glutamate => proline (M00015)
  Proline degradation, proline => glutamate (M00970)
